Lipid A biosynthesis in Arabidopsis thaliana

Organism: Arabidopsis thaliana. PlantSEED functional roles with their genes and reactions.

Arabinose 5-phosphate isomerase (EC 5.3.1.13) [cytosol]
  genes: SETH3 (AT3G54690)
  D-Arabinose5-phosphate <=> D-Ribulose5-phosphate
2-Keto-3-deoxy-D-manno-octulosonate-8-phosphate synthase (EC 2.5.1.55) [cytosol]
  genes: ATKDSA2 (AT1G16340), AtkdsA1 (AT1G79500)
  H2O + Phosphoenolpyruvate + D-Arabinose5-phosphate => Phosphate + 3-Deoxy-D-manno-octulosonate8-phosphate
3-deoxy-D-manno-octulosonate 8-phosphate phosphatase (EC 3.1.3.45) [cytosol]
  genes: none assigned
  H2O + 3-Deoxy-D-manno-octulosonate8-phosphate <=> Phosphate + KDO
3-deoxy-manno-octulosonate cytidylyltransferase (EC 2.7.7.38) [mitochondria, cytosol]
  genes: CKS (AT1G53000)
  CTP + KDO => PPi + CMP-KDO
Lipid IVA 3-deoxy-D-manno-octulosonic acid transferase (EC 2.4.99.12) [often with (EC 2.4.99.13) also] [mitochondria, cytosol]
  genes: KDTA (AT5G03770)
  CMP-KDO + Lipid IV(A) => CMP + H+ + KDO-lipid IV(A)
  CMP-KDO + KDO-lipid IV(A) => CMP + H+ + kdo2-lipid iva
UDP-2,3-diacylglucosamine diphosphatase (EC 3.6.1.54) [cytosol]
  genes: none assigned
  H2O + UDP-2,3-bis(3-hydroxytetradecanoyl)glucosamine => 2 H+ + UMP + Lipid X
Lipid-A-disaccharide synthase (EC 2.4.1.182) [cytosol]
  genes: LpxB (AT2G04560)
  UDP-2,3-bis(3-hydroxytetradecanoyl)glucosamine + Lipid X <=> UDP + H+ + Lipid A disaccharide
Tetraacyldisaccharide 4'-kinase (EC 2.7.1.130) [cytosol]
  genes: LpxK (AT3G20480)
  ATP + Lipid A disaccharide <=> ADP + H+ + Lipid IV(A)
UDP-3-O-[3-hydroxymyristoyl] glucosamine N-acyltransferase (EC 2.3.1.191) [cytosol]
  genes: LpxD2 (AT4G21220), LpxD1 (AT4G05210)
  UDP-2,3-bis(3-hydroxytetradecanoyl)glucosamine + ACP <=> UDP-3-O-(beta-hydroxymyristoyl)-D-glucosamine + HMA
Acyl-[acyl-carrier-protein]--UDP-N-acetylglucosamine O-acyltransferase (EC 2.3.1.129) [mitochondria, cytosol]
  genes: LpxA (AT4G29540)
  UDP-N-acetylglucosamine + H+ + HMA <=> UDP-3-O-(beta-hydroxymyristoyl)-N-acetylglucosamine + ACP
UDP-3-O-[3-hydroxymyristoyl] N-acetylglucosamine deacetylase (EC 3.5.1.108) [cytosol]
  genes: LpxC2 (AT1G24880), LpxC5 (AT1G25210), LpxC1 (AT1G24793), LpxC3 (AT1G25054), LpxC4 (AT1G25145)
  H2O + UDP-3-O-(beta-hydroxymyristoyl)-N-acetylglucosamine <=> Acetate + UDP-3-O-(beta-hydroxymyristoyl)-D-glucosamine
Fatty acid omega-hydroxylase (EC 1.14.13.-) [endoplasmic reticulum, cytosol]
  genes: CYP86A8 (AT2G45970), CYP86A2 (AT4G00360), CYP94C1 (AT2G27690), CYP86A4 (AT1G01600)
  NADPH + O2 + H+ + cis-9,10-Epoxystearic acid => H2O + NADP + 9,10-Epoxy-18-hydroxystearate
  NADPH + O2 + H+ + 9,10-Dihydroxystearic acid => H2O + NADP + 9,10,18-Trihydroxystearate
  NADPH + O2 + H+ + Palmitate => H2O + NADP + 16-Hydroxypalmitate
  2 NADPH + O2 + Oleate => H2O + 2 NADP + 18-Hydroxyoleate
Long-chain fatty acid omega-alcohol dehydrogenase (EC 1.1.1.-) [cytosol]
  genes: HTH (AT1G72970)
  NADP + 18-Hydroxyoleate <=> NADPH + H+ + 18-Oxooleate
  NADP + 16-Hydroxypalmitate <=> NADPH + H+ + 16-Oxo-palmitate
Long-chain fatty acid omega-aldehyde dehydrogenase (EC 1.2.1.-) [cytosol]
  genes: none assigned
  H2O + NADP + 16-Oxo-palmitate => NADPH + 2 H+ + Hexadecanedioate
  H2O + NADP + 18-Oxooleate => NADPH + 2 H+ + Octadec-9-ene-1,18-dioic-acid
Long-chain fatty acid omega-hydroxylase (EC 1.14.13.-) [endoplasmic reticulum, cytosol]
  genes: none assigned
  2 NADPH + O2 + Docosanoate => H2O + 2 NADP + 22-Hydroxydocosanoate
  2 NADPH + O2 + Fatty-Acids <=> H2O + 2 NADP + OMEGA-HYDROXY-FATTY-ACID

Class: Lipids

MetaCyc pathways covered: Kdo transfer to lipid IVA I; lipid IVA biosynthesis; CMP-3-deoxy-D-manno-octulosonate biosynthesis